Taurine and hypotaurine metabolism - Aggregatibacter sp. oral taxon 513
KEGG pathway agj00430
Organism: Aggregatibacter sp. oral taxon 513 (Prokaryotes > Bacteria > other Gammaproteobacteria > Aggregatibacter)
The steps and any description are KEGG's general ones. This genome's genes are matched to them by orthology.
Class: Metabolism > Metabolism of other amino acids

Phosphate acetyltransferase-acetate kinase pathway, acetyl-CoA => acetate (module M00579, complete in this genome):
Step 1: Acetyl-CoA <=> Acetyl phosphate. Acetyl-CoA + Orthophosphate <=> CoA + Acetyl phosphate (R00230, EC 2.3.1.8). Catalysed by phosphate acetyltransferase: pta (J5A60_04155).
Step 2: Acetyl phosphate <=> Acetate. ATP + Acetate <=> ADP + Acetyl phosphate (R00315, EC 2.7.2.1). Catalysed by acetate kinase: J5A60_04160.

Modules complete in this genome:
Phosphate acetyltransferase-acetate kinase pathway, acetyl-CoA => acetate (M00579)
